MapMan bin: Nutrient uptake > metal homeostasis > iron > regulation > iron-binding sensor (HRZ/BRUTUS)
Species: Phyllostachys edulis
Database: MapMan bin assignment (PLAZA 5.0)
Identifier: 25.4.2.1.1
Parent bin: Nutrient uptake > metal homeostasis > iron > regulation

Genes assigned to this bin (3):
- PH02Gene01443
- PH02Gene20012
- PH02Gene40525
